# Vitamin B6 metabolism - Coxiella burnetii RSA 331
KEGG pathway cbs00750
Organism: Coxiella burnetii RSA 331 (Prokaryotes > Bacteria > other Gammaproteobacteria > Coxiella)
Genes are placed on KEGG's reference pathway by orthology. The organism may not use every step.
Class: Metabolism > Metabolism of cofactors and vitamins

## Pyridoxal phosphate biosynthesis, erythrose-4P => pyridoxal-P (module M00124, partly present)
1) D-Erythrose 4-phosphate <=> 4-Phospho-D-erythronate. Reaction R01825. No gene is listed for this step.
2) 4-Phospho-D-erythronate <=> 2-Oxo-3-hydroxy-4-phosphobutanoate. 4-Phospho-D-erythronate + NAD+ <=> 2-Oxo-3-hydroxy-4-phosphobutanoate + NADH + H+ (R04210, EC 1.1.1.290). Catalysed by erythronate-4-phosphate dehydrogenase: pdxB (COXBURSA331_A2011).
3) 2-Oxo-3-hydroxy-4-phosphobutanoate <=> O-Phospho-4-hydroxy-L-threonine. O-Phospho-4-hydroxy-L-threonine + 2-Oxoglutarate <=> 2-Oxo-3-hydroxy-4-phosphobutanoate + L-Glutamate (R05085, EC 2.6.1.52). Catalysed by phosphoserine aminotransferase: serC (COXBURSA331_A0639).
4) O-Phospho-4-hydroxy-L-threonine => 2-Amino-3-oxo-4-phosphonooxybutyrate. O-Phospho-4-hydroxy-L-threonine + NAD+ <=> 2-Amino-3-oxo-4-phosphonooxybutyrate + NADH + H+ (R05681, EC 1.1.1.262). Catalysed by 4-hydroxythreonine-4-phosphate dehydrogenase: pdxA (COXBURSA331_A0104).
5) 2-Amino-3-oxo-4-phosphonooxybutyrate => 3-Amino-2-oxopropyl phosphate. 2-Amino-3-oxo-4-phosphonooxybutyrate <=> 3-Amino-2-oxopropyl phosphate + CO2 (R07406, EC 1.1.1.262). Catalysed by 4-hydroxythreonine-4-phosphate dehydrogenase: pdxA.
6) 3-Amino-2-oxopropyl phosphate => Pyridoxine phosphate. 3-Amino-2-oxopropyl phosphate + 1-Deoxy-D-xylulose 5-phosphate <=> Pyridoxine phosphate + Orthophosphate + 2 H2O (R05838, EC 2.6.99.2). Catalysed by pyridoxine 5-phosphate synthase: pdxJ (COXBURSA331_A1678).
7) Pyridoxine phosphate => Pyridoxal phosphate. Pyridoxine phosphate + Oxygen <=> Hydrogen peroxide + Pyridoxal phosphate (R00278, EC 1.4.3.5). Catalysed by pyridoxamine 5'-phosphate oxidase: pdxH (COXBURSA331_A1016).

## Further reactions
  Pyridoxine <=> Pyridoxal. Pyridoxine + Oxygen <=> Pyridoxal + Hydrogen peroxide (R01711, EC 1.4.3.5). Catalysed by pyridoxamine 5'-phosphate oxidase: pdxH.
  Pyridoxamine phosphate => Pyridoxal phosphate. Pyridoxamine phosphate + H2O + Oxygen <=> Pyridoxal phosphate + Ammonia + Hydrogen peroxide (R00277, EC 1.4.3.5). Catalysed by pyridoxamine 5'-phosphate oxidase: pdxH.
  Pyridoxamine <=> Pyridoxal. Pyridoxamine + H2O + Oxygen <=> Pyridoxal + Ammonia + Hydrogen peroxide (R01710, EC 1.4.3.5). Catalysed by pyridoxamine 5'-phosphate oxidase: pdxH.
